Triacylglycerol biosynthesis in Actinokineospora terrae

Class: Glycerolipid metabolism. Proteins placed by automatic annotation (unreviewed entries).

Member: diacylglycerol O-acyltransferase (EC 2.3.1.20). Genes: SAMN04487818_103432 (A0A1H9PFH2), SAMN04487818_105453 (A0A1H9SHX1)
  an acyl-CoA + a 1,2-diacyl-sn-glycerol = a triacyl-sn-glycerol + CoA [RHEA:10868]
